Organism: Arabidopsis halleri
Source: PlantRegMap
Method: promoter scan with the factor's binding motif, no further support

Genes with the motif in their promoter (320):
Araha.12798s0016, Araha.1578s0019, Araha.8855s0009, Araha.33049s0005, Araha.53589s0001, Araha.39644s0001, Araha.1084s0014, Araha.3358s0007, Araha.12666s0022, Araha.1918s0002, Araha.2163s0003, Araha.43530s0002, Araha.1854s0008, Araha.1676s0001, Araha.9569s0005, Araha.28272s0004, Araha.72070s0001, Araha.25676s0010, Araha.1435s0013, Araha.8409s0009, Araha.13319s0001, Araha.6333s0002, Araha.4430s0001, Araha.8008s0006, Araha.43502s0001,
Araha.28833s0003, Araha.28244s0005, Araha.2977s0002, Araha.12985s0008, Araha.8671s0008, Araha.10976s0017, Araha.63587s0001, Araha.4848s0004, Araha.25491s0001, Araha.28272s0005, Araha.33049s0006, Araha.18937s0002, Araha.1832s0009, Araha.18775s0003, Araha.2901s0002, Araha.10656s0008, Araha.31904s0002, Araha.38628s0003, Araha.2117s0001, Araha.15917s0002, Araha.14871s0002, Araha.46337s0001, Araha.28327s0001, Araha.28487s0002, Araha.8855s0006,
Araha.10017s0006, Araha.6542s0003, Araha.55270s0001, Araha.10817s0002, Araha.17228s0001, Araha.19538s0001, Araha.12673s0001, Araha.26638s0003, Araha.7024s0009, Araha.6635s0001, Araha.0897s0003, Araha.23423s0001, Araha.2504s0008, Araha.16498s0001, Araha.0626s0004, Araha.19195s0002, Araha.2923s0002, Araha.1408s0001, Araha.13311s0001, Araha.27704s0005, Araha.6605s0007, Araha.10643s0018, Araha.2056s0007, Araha.56367s0002, Araha.7719s0001,
Araha.3205s0015, Araha.24337s0006, Araha.34090s0001, Araha.40216s0004, Araha.4654s0001, Araha.12210s0020, Araha.12988s0007, Araha.11584s0001, Araha.43445s0001, Araha.26377s0002, Araha.0602s0018, Araha.65784s0001, Araha.22556s0009, Araha.63572s0003, Araha.37983s0002, Araha.1807s0009, Araha.31673s0014, Araha.1295s0003, Araha.29348s0001, Araha.5540s0012, Araha.32804s0002, Araha.31329s0004, Araha.11756s0355, Araha.28434s0003, Araha.23803s0002,
Araha.0746s0004, Araha.20436s0006, Araha.5892s0004, Araha.22000s0002, Araha.19845s0001, Araha.46620s0001, Araha.1893s0001, Araha.12798s0019, Araha.17825s0001, Araha.30043s0001, Araha.17510s0004, Araha.19926s0007, Araha.9941s0006, Araha.8335s0008, Araha.1433s0008, Araha.12661s0002, Araha.11523s0008, Araha.19066s0004, Araha.68809s0001, Araha.24789s0004, Araha.58605s0001, Araha.24359s0001, Araha.7254s0004, Araha.3811s0002, Araha.3124s0003,
Araha.12397s0016, Araha.0665s0006, Araha.2933s0006, Araha.8818s0003, Araha.3147s0006, Araha.5006s0021, Araha.12985s0007, Araha.0602s0006, Araha.4197s0008, Araha.29902s0002, Araha.10452s0001, Araha.18775s0004, Araha.6761s0006, Araha.14256s0003, Araha.39200s0007, Araha.2991s0005, Araha.9823s0001, Araha.14948s0001, Araha.5731s0002, Araha.9128s0002, Araha.18696s0011, Araha.22349s0002, Araha.0407s0002, Araha.15695s0005, Araha.0850s0007,
Araha.2561s0006, Araha.18004s0001, Araha.13428s0002, Araha.6332s0003, Araha.5140s0006, Araha.19321s0008, Araha.13407s0001, Araha.6832s0003, Araha.13863s0005, Araha.33986s0001, Araha.0764s0004, Araha.13428s0008, Araha.7513s0009, Araha.6970s0013, Araha.3093s0024, Araha.19807s0002, Araha.7305s0003, Araha.1887s0003, Araha.13406s0006, Araha.22943s0004, Araha.3055s0006, Araha.25062s0002, Araha.13924s0006, Araha.14384s0001, Araha.7406s0005,
Araha.1433s0011, Araha.0490s0002, Araha.39200s0006, Araha.21654s0001, Araha.13125s0003, Araha.32749s0001, Araha.9897s0002, Araha.16094s0001, Araha.5006s0020, Araha.6604s0008, Araha.17461s0006, Araha.7647s0005, Araha.2363s0001, Araha.18863s0002, Araha.1138s0029, Araha.10415s0019, Araha.34695s0003, Araha.30213s0004, Araha.9614s0014, Araha.13516s0016, Araha.9836s0002, Araha.17461s0005, Araha.24789s0003, Araha.0439s0004, Araha.4736s0002,
Araha.27966s0002, Araha.2133s0006, Araha.7505s0007, Araha.1061s0008, Araha.2991s0006, Araha.1946s0006, Araha.49879s0003, Araha.4747s0016, Araha.1713s0001, Araha.3626s0009, Araha.24867s0016, Araha.35209s0002, Araha.16250s0001, Araha.4685s0007, Araha.49879s0002, Araha.19350s0008, Araha.27810s0004, Araha.5892s0002, Araha.19926s0008, Araha.69480s0001, Araha.4309s0016, Araha.1407s0009, Araha.27964s0003, Araha.0351s0002, Araha.31503s0003,
Araha.10643s0019, Araha.64645s0001, Araha.10656s0005, Araha.29161s0001, Araha.11010s0008, Araha.18846s0007, Araha.10135s0004, Araha.21283s0003, Araha.0253s0009, Araha.1610s0030, Araha.39200s0005, Araha.39364s0001, Araha.9836s0001, Araha.0728s0001, Araha.22087s0004, Araha.10440s0003, Araha.12450s0006, Araha.19321s0007, Araha.0665s0007, Araha.49920s0001, Araha.3147s0007, Araha.1898s0005, Araha.5856s0002, Araha.12798s0013, Araha.0110s0001,
Araha.5843s0001, Araha.29818s0001, Araha.1295s0018, Araha.1713s0002, Araha.1252s0013, Araha.61868s0001, Araha.0488s0003, Araha.35043s0002, Araha.5826s0008, Araha.5354s0007, Araha.14813s0013, Araha.18696s0003, Araha.27014s0006, Araha.0650s0014, Araha.29475s0001, Araha.9614s0015, Araha.58822s0004, Araha.31655s0001, Araha.1159s0007, Araha.6832s0002, Araha.4765s0002, Araha.6970s0020, Araha.0363s0012, Araha.44660s0003, Araha.0602s0004,
Araha.3691s0001, Araha.16597s0002, Araha.19901s0001, Araha.4056s0010, Araha.8671s0009, Araha.11948s0001, Araha.31673s0004, Araha.0626s0005, Araha.3403s0012, Araha.1295s0009, Araha.8008s0004, Araha.5131s0007, Araha.13126s0004, Araha.57288s0004, Araha.45005s0001, Araha.8614s0009, Araha.17470s0007, Araha.3780s0003, Araha.2044s0003, Araha.3975s0004, Araha.43278s0002, Araha.13094s0002, Araha.12544s0005, Araha.8311s0001, Araha.1602s0007,
Araha.48675s0002, Araha.14231s0001, Araha.2363s0006, Araha.32821s0001, Araha.14231s0002, Araha.4260s0006, Araha.3365s0005, Araha.22350s0003, Araha.6604s0007, Araha.6774s0002, Araha.1676s0002, Araha.0656s0004, Araha.27097s0002, Araha.11630s0012, Araha.9698s0002, Araha.11243s0002, Araha.35607s0006, Araha.27816s0001, Araha.15917s0003, Araha.13125s0002

Regulon: Araha.3975s0009 targets
